A KEGG organism pathway
Organism: Enterococcus thailandicus (Prokaryotes > Bacteria > Bacilli > Enterococcus)
The steps and any description are KEGG's general ones. This genome's genes are matched to them by orthology.

Genes
* mvk (CK496_01045): mevalonate kinase [K00869; EC 2.7.1.36]
* CK496_08370: superoxide dismutase [K04564; EC 1.15.1.1]

Name of this pathway: Peroxisome - Enterococcus thailandicus
KEGG pathway eth04146
Class: Cellular Processes > Transport and catabolism
